# Toll and Imd signaling pathway - Anopheles funestus (African malaria mosquito)
KEGG pathway afun04624
Organism: Anopheles funestus (African malaria mosquito) (Eukaryotes > Animals > Insects > Diptera)
Genes are placed on KEGG's reference pathway by orthology. The organism may not use every step.
Class: Organismal Systems > Immune system

Insects, such as Drosophila, have evolved complex mechanisms to combat microbial infection. TOLL and IMD pathways are responsible for the immune response that functions through the production of antimicrobial peptides (AMPs). The TOLL pathway mainly detects fungi, Gram-positive bacteria and virulence factors (proteases et al.). Activation of the TOLL pathway results in degradation of Cactus and localization of Dorsal and Dif to the nucleus. On the other hand, the IMD pathway responses to Gram-negative bacteria and leads to the activation of Relish. Dorsal, Dif and Relish induce the transcriptional up-regulation of AMPs in the nucleus.

## Interactions and regulation (reference wiring, genes placed by orthology)
* 125771802 [GNBP3] activates 125765424 [MODSP].
* 125772070 [PGRP]/125772071 [PGRP]/125772072 [PGRP] activates 125765424 [MODSP].
* 125772070 [PGRP]/125772071 [PGRP]/125772072 [PGRP] binds 125771158 [GNBP1].
* 125771158 [GNBP1] activates 125765424 [MODSP].
* 125772257 [SPZ] activates Toll-6 group (Toll-6, Tollo, 125767204 [TL], 125767208 [TL], 125769089 [TL], 125769091 [TL], 125769788 [TL]).
* Toll-6 group activates Myd88.
* pll activates cact by phosphorylation.
* cact binds dl.
* slmb activates cact by ubiquitination.
* dl activates 125767110 [DEF] and 125763208 [CEC]/125763215 [CEC].
* Duox activates Hydrogen peroxide.
* PGRP-LA/125770849 [PGRP-LD] activates 125771882 [PGRP-LC].
* 125771882 [PGRP-LC] activates imd.
* imd activates Tak1.
* Tak1 activates 125774751 [MAP2K7] and key by phosphorylation.
* 125774751 [MAP2K7] activates 125763501 [JNK]/125763505 [JNK] by phosphorylation.
* key binds IKKbeta.
* IKKbeta activates Rel by phosphorylation.
* Mekk1 activates lic by phosphorylation.
* lic activates 125767060 [P38] by phosphorylation.
* eff/125761775 [UBE2D] binds Uev1A.
* Uev1A binds 125771912 [UBE2N].
* 125768175 [CASP8] activates imd.
* 125768175 [CASP8] binds Fadd.
* Fadd binds imd.
* Rel activates PGRP-LB and 125763208 [CEC]/125763215 [CEC].

## Genes
* 125771802: beta-1,3-glucan-binding protein 2-like [K20692]
* 125771158: gram-negative bacteria-binding protein 1-like [K20697]
* 125772070: peptidoglycan-recognition protein 2-like [K01446]
* 125772071: peptidoglycan-recognition protein SC2-like [K01446]
* 125772072: peptidoglycan-recognition protein SC2-like [K01446]
* 125765424: modular serine protease-like [K20674; EC 3.4.21.-]
* 125772257: protein spaetzle 5-like [K20694]
* 125767204: protein toll-like [K18809]
* 125767208: protein toll-like [K18809]
* 125769089: toll-like receptor Tollo [K18809]
* 125769091: toll-like receptor Tollo [K18809]
* 125769788: toll-like receptor 7 [K18809]
* Toll-6 (125771771): toll-like receptor 6 [K18809]
* Tollo (125771772): toll-like receptor Tollo [K18809]
* Myd88 (125772242): myeloid differentiation primary response protein MyD88 [K04729]
* pll (125764716): serine/threonine-protein kinase pelle [K04730; EC 2.7.11.1]
* cact (125762795): NF-kappa-B inhibitor cactus [K04734]
* dl (125763376): embryonic polarity protein dorsal isoform X1 [K09254]
* slmb (125764209): beta-TrCP [K03362]
* 125767110: defensin [K20668]
* 125763208: cecropin-A [K20696]
* 125763215: cecropin-B [K20696]
* PGRP-LB (125764825): peptidoglycan-recognition protein LB [K24076; EC 3.5.1.28]
* PGRP-LA (125771886): peptidoglycan-recognition protein LA isoform X1 [K24092]
* 125770849: peptidoglycan-recognition protein 2-like isoform X1 [K24093]
* 125771882: peptidoglycan-recognition protein LC-like isoform X1 [K24075]
* 125761775: ubiquitin-conjugating enzyme E2 2-like [K06689; EC 2.3.2.23]
* eff (125763467): ubiquitin-conjugating enzyme E2-17 kDa [K06689; EC 2.3.2.23]
* Uev1A (125767705): ubiquitin-conjugating enzyme E2 variant 1 [K10704]
* 125771912: ubiquitin-conjugating enzyme E2 N [K10580; EC 2.3.2.23]
* imd (125771000): protein immune deficiency [K20699]
* Fadd (125770711): fas-associated death domain protein isoform X1 [K02373]
* 125768175: caspase-8 [K04398; EC 3.4.22.61]
* Tak1 (125764695): mitogen-activated protein kinase kinase kinase 7 [K04427; EC 2.7.11.25]
* Mekk1 (125762984): mitogen-activated protein kinase kinase kinase 4 isoform X1 [K04428; EC 2.7.11.25]
* lic (125760519): dual specificity mitogen-activated protein kinase kinase 6 [K04432; EC 2.7.12.2]
* 125767060: mitogen-activated protein kinase p38b-like isoform X1 [K04441; EC 2.7.11.24]
* Duox (125775114): dual oxidase [K13411; EC 1.6.3.1, 1.11.1.-]
* 125774751: dual specificity mitogen-activated protein kinase kinase hemipterous-like isoform X1 [K04431; EC 2.7.12.2]
* 125763501: stress-activated protein kinase JNK-like isoform X1 [K04440; EC 2.7.11.24]
* 125763505: stress-activated protein kinase JNK isoform X1 [K04440; EC 2.7.11.24]
* Jra (125772001): transcription factor Jra [K04448]
* kay (125775024): transcription factor kayak isoform X1 [K09031]
* key (125769279): NF-kappa-B essential modulator [K20700]
* IKKbeta (125763915): inhibitor of nuclear factor kappa-B kinase subunit beta [K07209; EC 2.7.11.10]
* 125765762: ankyrin-3-like isoform X1 [K09255]
* 125766100: ankyrin-3-like isoform X1 [K09255]
* Rel (125771059): nuclear factor NF-kappa-B p110 subunit [K02580]
